A KEGG organism pathway
Organism: Bacillus tropicus (Prokaryotes > Bacteria > Bacilli > Bacillus)
Projected from a reference pathway through KEGG orthologs, so not all of it need apply to this organism.
Only part of this genome's gene assignments is listed here.

Genes:
* FJR70_20130: undecaprenyl/decaprenyl-phosphate alpha-N-acetylglucosaminyl 1-phosphate transferase [K02851; EC 2.7.8.33, 2.7.8.35]

The pathway described above: O-Antigen repeat unit biosynthesis - Bacillus tropicus
KEGG pathway btro00542
Class: Metabolism > Glycan biosynthesis and metabolism
